Nucleotide Metabolism in Janibacter anophelis NBRC 107843
Subsystem of EMBL GEMs Janibacter anophelis NBRC 107843, a genome-scale metabolic model of Janibacter anophelis NBRC 107843. It holds 4 reactions and 4 genes.
The model file names no subsystems; reactions are grouped by the subsystem or pathway that their identifiers have in BiGG, VMH, KEGG or MetaCyc, so a group may be only a fragment of its pathway.

1. Adenylate kinase (Inorganic triphosphate) (ADK2), EC 2.7.4.3
   AMP + Inorganic triphosphate <-> ADP + Diphosphate  (cytosol)
   Genes: WP_068314557.1

2. CMP deaminase (CMPDAi), EC 3.5.4.12
   CMP + H+ + H2O -> Ammonium + UMP  (cytosol)
   Genes: WP_068317510.1

3. CTP synthase  NH3 (CTPS1), EC 6.3.4.2
   ATP + Ammonium + UTP -> ADP + CTP + 2 H+ + Phosphate  (cytosol)
   Genes: WP_068315727.1

4. 5-Methylcytosine aminohydrolase (MCSNAH), EC 3.5.4.1
   H+ + H2O + 5-Methylcytosine <-> Ammonium + Thymine  (cytosol)
   Genes: WP_068315558.1

Genes: WP_068314557.1, WP_068317510.1, WP_068315727.1, WP_068315558.1